Protein glycosylation in Saccharopolyspora hordei

Class: Protein modification. Proteins placed by automatic annotation (unreviewed entries).

Other members. Genes: HNR68_000049 (A0A853AE97)
